Purine nucleoside salvage in Zobellia amurskyensis

Class: Purine metabolism. Proteins placed by automatic annotation (unreviewed entries).

Other members. Genes: D9O36_03430 (A0A7X3D0Z3)
